Pathway: ABC transporters - Cercocebus atys (sooty mangabey)
KEGG pathway caty02010
Organism: Cercocebus atys (sooty mangabey) (Eukaryotes > Animals > Mammals > Primates)
Genes are placed on KEGG's reference pathway by orthology. The organism may not use every step.
Class: Environmental Information Processing > Membrane transport

Genes
  CFTR (105598482): cystic fibrosis transmembrane conductance regulator isoform X1 [K05031; EC 5.6.1.6]
  ABCC8 (105598894): ATP-binding cassette sub-family C member 8 isoform X1 [K05032]
  ABCC9 (105585059): ATP-binding cassette subfamily C (CFTR/MRP) member 9 [K05033]
  ABCA1 (105600323): ATP-binding cassette, subfamily A (ABC1), member 1 [K05641]
  ABCA2 (105580601): ATP-binding cassette, subfamily A (ABC1), member 2 [K05642]
  ABCA3 (105573377): ATP-binding cassette, subfamily A (ABC1), member 3 [K05643]
  105586377: ATP-binding cassette, subfamily A (ABC1), member 3 [K05643]
  ABCA4 (105589442): ATP-binding cassette, subfamily A (ABC1), member 4 [K05644]
  ABCA7 (105591699): ATP-binding cassette, subfamily A (ABC1), member 7 [K05645]
  ABCA12 (105580153): ATP-binding cassette, subfamily A (ABC1), member 12 [K05646]
  ABCA13 (105588327): ATP binding cassette, subfamily A (ABC1), member 13 [K05647]
  ABCA5 (105577800): ATP-binding cassette, subfamily A (ABC1), member 5 [K05648]
  ABCA6 (105577803): ATP-binding cassette, subfamily A (ABC1), member 6 [K05649]
  ABCA8 (105577805): ATP-binding cassette, subfamily A (ABC1), member 8 [K05650]
  ABCA9 (105577804): ATP-binding cassette, subfamily A (ABC1), member 9 [K05651]
  ABCA10 (105577802): ATP-binding cassette, subfamily A (ABC1), member 10 [K05652]
  TAP1 (105575008): antigen peptide transporter 1 [K05653; EC 7.4.2.14]
  TAP2 (105575012): antigen peptide transporter 2 [K05654; EC 7.4.2.14]
  ABCB8 (105584737): ATP-binding cassette, subfamily B (MDR/TAP), member 8 [K05655]
  ABCB9 (105590996): ATP-binding cassette, subfamily B (MDR/TAP), member 9 [K05656]
  ABCB10 (105574827): ATP-binding cassette, subfamily B (MDR/TAP), member 10 [K05657]
  ABCB1 (105595527): LOW QUALITY PROTEIN: multidrug resistance protein 1 [K05658; EC 7.6.2.2]
  ABCB4 (105595522): multidrug resistance protein 3 isoform X1 [K05659; EC 7.6.2.2]
  ABCB5 (105589526): ATP-binding cassette, subfamily B (MDR/TAP), member 5 [K05660]
  ABCB6 (105587033): ATP-binding cassette, subfamily B (MDR/TAP), member 6 [K05661]
  ABCB7 (105575626): ATP-binding cassette, subfamily B (MDR/TAP), member 7 [K05662]
  ABCB11 (105579758): bile salt export pump isoform X1 [K05664]
  ABCC1 (105572213): multidrug resistance-associated protein 1 isoform X1 [K05665; EC 7.6.2.3]
  ABCC2 (105581826): canalicular multispecific organic anion transporter 1 isoform X1 [K05666]
  ABCC3 (105579709): canalicular multispecific organic anion transporter 2 [K05667]
  ABCC5 (105573985): ATP-binding cassette, subfamily C (CFTR/MRP), member 5 [K05668]
  ABCC6 (105572235): ATP-binding cassette, subfamily C (CFTR/MRP), member 6 [K05669]
  105571889: ATP-binding cassette, subfamily C (CFTR/MRP), member 13 [K05670]
  ABCC11 (105589622): ATP-binding cassette, subfamily C (CFTR/MRP), member 11 [K05671]
  ABCC12 (105589149): ATP-binding cassette, subfamily C (CFTR/MRP), member 12 [K05672]
  ABCC4 (105574482): multidrug resistance-associated protein 4 isoform X1 [K05673]
  ABCC10 (105591362): ATP-binding cassette, subfamily C (CFTR/MRP), member 10 [K05674]
  ABCD1 (105598745): ATP-binding cassette sub-family D member 1 [K05675; EC 7.6.2.4]
  ABCD2 (105571719): ATP-binding cassette sub-family D member 2 [K05676; EC 7.6.2.4]
  ABCD3 (105589438): ATP-binding cassette sub-family D member 3 isoform X1 [K05677; EC 7.6.2.4]
  ABCD4 (105590845): ATP-binding cassette sub-family D member 4 isoform X1 [K05678; EC 7.6.2.8]
  ABCG1 (105575480): ATP-binding cassette, subfamily G (WHITE), member 1 [K05679]
  ABCG4 (105582503): ATP-binding cassette, subfamily G (WHITE), member 4 [K05680]
  ABCG2 (105576750): ATP-binding cassette sub-family G member 2 [K05681]
  ABCG5 (105597080): ATP-binding cassette sub-family G member 5 isoform X1 [K05683]
  105590576: ATP-binding cassette, subfamily G (WHITE), member 8 (sterolin 2) [K05684]
  ABCG8 (105597078): ATP-binding cassette sub-family G member 8 isoform X1 [K05684]
  DEFB1 (105594202): beta-defensin 1 [K23125]
